One subsystem of 2093857.46 (emmamglass/ProbioticsAndWomensHealth), a genome-scale metabolic model of Dysosmobacter welbionis: 42 reactions.
The model file names no subsystems; reactions are grouped by the subsystem or pathway that their identifiers have in BiGG, VMH, KEGG or MetaCyc, so a group may be only a fragment of its pathway.

reaction | equation | compartment | EC | gene rule | PMID
JM_Cre_733 | Oxaloacetate [extracellular] + H+ [extracellular] + Citrate [extracellular] <-> Oxaloacetate [cytosol] + H+ [cytosol] + Citrate [cytosol] | several | - | - | -
Fructose transport via PEP:Pyr PTS (f6p generating) (periplasm) | D-Fructose [extracellular] + Phosphoenolpyruvate [cytosol] -> Pyruvate [cytosol] + D-fructose-6-phosphate [cytosol] | several | - | - | -
rxn43341_c | Oxaloacetate [extracellular] + H+ [extracellular] + 2 Na+ [extracellular] <-> CO2 [cytosol] + Pyruvate [cytosol] + 2 Na+ [cytosol] | several | 7.2.4.2 | - | -
Folate Transport (Plasma Membrane) | Folate [extracellular] <-> Folate [cytosol] | several | - | - | -
Nonpolar-Amino-Acid-Transporting Atpase | H2O [extracellular] + L-Tryptophan [extracellular] + ATP [cytosol] -> ADP [cytosol] + Phosphate [cytosol] + L-Tryptophan [cytosol] + H+ [cytosol] | several | 3.6.3.22 | - | -
Sulfite Reductase (methylmenaquinone) | Sulfite [extracellular] + 3 methymenaquinol 7 [extracellular] <-> 3 methylmenaquinone 7 [cytosol] + 3 H2O [cytosol] + H2S [cytosol] | several | - | - | -
Tetrathionate Reductase | Tetrathionate [extracellular] + methymenaquinol 7 [extracellular] <-> 2 H2S2O3 [cytosol] + methylmenaquinone 7 [cytosol] | several | - | - | -
Cotransport of L-leucine and H+ | 2 L-Leucine [extracellular] + 2 H+ [extracellular] <-> 2 H+ [cytosol] + 2 L-Leucine [cytosol] | several | - | - | -
TRANS-RXN0-240.cp | BIOT [extracellular] <-> BIOT [cytosol] | several | - | - | -
TRANS-RXN-227.cm | Citrulline [extracellular] <-> Citrulline [cytosol] | several | - | - | -
Chloride/Proton Antiport | 2 Cl- [extracellular] + H+ [extracellular] <-> H+ [cytosol] + 2 Cl- [cytosol] | several | - | - | -
Light_rxn_2 | 3 Phosphate [extracellular] + 3 ADP [cytosol] + 14 H+ [extracellular] <-> 3 H2O [cytosol] + 3 ATP [cytosol] + 11 H+ [cytosol] | several | - | - | -
Cotransport of L-phenylalanine and H+ | 2 L-Phenylalanine [extracellular] + 2 H+ [extracellular] <-> 2 L-Phenylalanine [cytosol] + 2 H+ [cytosol] | several | - | - | -
D-fructose transport via diffusion (extracellular to periplasm) | D-Fructose [extracellular] <-> D-Fructose [cytosol] | several | - | - | -
Nonpolar-Amino-Acid-Transporting Atpase | L-Proline [extracellular] + H2O [extracellular] + ATP [cytosol] -> ADP [cytosol] + Phosphate [cytosol] + H+ [cytosol] + L-Proline [cytosol] | several | 3.6.3.22 | - | -
Nonpolar-Amino-Acid-Transporting Atpase | L-Valine [extracellular] + H2O [extracellular] + ATP [cytosol] -> ADP [cytosol] + Phosphate [cytosol] + H+ [cytosol] + L-Valine [cytosol] | several | 3.6.3.22 | - | -
sulfate transport exchange via proton symport | H+ [extracellular] + Sulfite [extracellular] <-> H+ [cytosol] + Sulfite [cytosol] | several | - | - | -
magnesium transport in/out via permease (no H+) | Mg [extracellular] <-> Mg [cytosol] | several | 1.A.35.-.- | - | -
Cotransport of L-histidine and H+ | 2 L-Histidine [extracellular] + 2 H+ [extracellular] <-> 2 H+ [cytosol] + 2 L-Histidine [cytosol] | several | - | - | -
Abc-Type Manganese Permease Complex | Mn2+ [extracellular] + H2O [extracellular] + ATP [cytosol] <-> Mn2+ [cytosol] + ADP [cytosol] + Phosphate [cytosol] + H+ [cytosol] | several | 3.6.3.35, 3.A.1.15.-, 7.2.2.c | - | -
Vitamin B6 Transport (Plasma Membrane) | Pyridoxol [extracellular] <-> Pyridoxol [cytosol] | several | - | - | -
Monosaccharide-Transporting Atpase | Thyminose [extracellular] + H2O [extracellular] + ATP [cytosol] -> ADP [cytosol] + Phosphate [cytosol] + H+ [cytosol] + Thyminose [cytosol] | several | 3.6.3.17 | - | -
Riboflavin permease | Riboflavin [extracellular] <-> Riboflavin [cytosol] | several | - | - | -
calcium efflux  via ABC system | H2O [extracellular] + ATP [cytosol] + Ca2+ [extracellular] <-> ADP [cytosol] + Phosphate [cytosol] + Ca2+ [cytosol] + H+ [cytosol] | several | 3.6.3.-, 3.6.3.8, 7.2.2.h | - | -
deoxycytidine transport via diffusion (extracellular to periplasm) | Deoxycytidine [extracellular] <-> Deoxycytidine [cytosol] | several | - | - | -
Thiamine transport via diffusion (extracellular to periplasm) | Thiamin [extracellular] <-> Thiamin [cytosol] | several | - | - | -
Light_rxn_1 | 2 NADPH [cytosol] + O2 [cytosol] + 14 H+ [cytosol] -> 2 H2O [extracellular] + 2 NADP [cytosol] + 12 H+ [extracellular] | several | - | - | -
Pantothenate transport via diffusion (extracellular to periplasm) | PAN [extracellular] <-> PAN [cytosol] | several | - | - | -
adenosine transport via diffusion (extracellular to periplasm) | Adenosine [extracellular] <-> Adenosine [cytosol] | several | - | - | -
Rxnbwi-115367.Ce | Co2+ [extracellular] + H2O [extracellular] + ATP [cytosol] <-> ADP [cytosol] + Phosphate [cytosol] + H+ [cytosol] + Co2+ [cytosol] | several | - | - | -
Cotransport of L-methionine and H+ | 2 L-Methionine [extracellular] + 2 H+ [extracellular] <-> 2 L-Methionine [cytosol] + 2 H+ [cytosol] | several | - | - | -
sodium independent glutamine/arginine exchange | L-Arginine [extracellular] + L-Glutamine [extracellular] <-> L-Arginine [cytosol] + L-Glutamine [cytosol] | several | - | - | -
L-Lysine Transport Out Via Proton Antiport Reversible | L-Lysine [extracellular] + H+ [extracellular] <-> L-Lysine [cytosol] + H+ [cytosol] | several | - | - | -
Cotransport of L-serine and H+ | 2 L-Serine [extracellular] + 2 H+ [extracellular] <-> 2 L-Serine [cytosol] + 2 H+ [cytosol] | several | - | - | -
Trans-Rxnbwi-115637.Ce.Maizeexp.Ile_Ile | H+ [extracellular] + L-Isoleucine [extracellular] <-> H+ [cytosol] + L-Isoleucine [cytosol] | several | - | - | -
Cotransport of L-glycine and H+ | 2 Glycine [extracellular] + 2 H+ [extracellular] <-> 2 Glycine [cytosol] + 2 H+ [cytosol] | several | - | - | -
L-threonine transport via diffusion (extracellular to periplasm) | L-Threonine [extracellular] <-> L-Threonine [cytosol] | several | - | - | -
Trans-Rxnbwi-115362.Ce.Maizeexp.Asn_Asn | L-Asparagine [extracellular] <-> L-Asparagine [cytosol] | several | - | - | -
Cotransport of L-cysteine and H+ | 2 H+ [extracellular] + 2 L-Cysteine [extracellular] <-> 2 H+ [cytosol] + 2 L-Cysteine [cytosol] | several | - | - | -
Cotransport of L-alanine and H+ | 2 L-Alanine [extracellular] + 2 H+ [extracellular] <-> 2 L-Alanine [cytosol] + 2 H+ [cytosol] | several | - | - | -
aspartate-glutamate peroxisomal shuttle | L-Glutamate [extracellular] + L-Aspartate [extracellular] <-> L-Glutamate [cytosol] + L-Aspartate [cytosol] | several | - | - | -
Trans-Rxnbwi-115637.Ce.Maizeexp.Tyr_Tyr | L-Tyrosine [extracellular] + H+ [extracellular] <-> H+ [cytosol] + L-Tyrosine [cytosol] | several | 2.A.3.1.- | - | -

Subsystem: Transport